One subsystem of Tepidimonas_charontis (FreilichLab/Supplementary_methanogenesis), a genome-scale metabolic model of Tepidimonas charontis: 18 reactions and 12 genes.
The model file names no subsystems; reactions are grouped by the subsystem or pathway that their identifiers have in BiGG, VMH, KEGG or MetaCyc, so a group may be only a fragment of its pathway.

1. phosphoenolpyruvate D arabinose 5 phosphate C 1 carboxyvinyltransferase phosphate hydrolysing 2 carboxy 2 oxoethyl forming, EC 2.5.1.55, 4.1.2.16
   Phosphoenolpyruvate + D-Arabinose5-phosphate + H2O => H+ + Phosphate + 3-Deoxy-D-manno-octulosonate8-phosphate  (cytosol_0)
   Genes: fig_6666666_941700_peg_178

2. 3-Deoxy-D-manno-octulosonate-8-phosphate 8-phosphohydrolase, EC 3.1.3.45
   3-Deoxy-D-manno-octulosonate8-phosphate + H2O => H+ + Phosphate + KDO  (cytosol_0)
   Genes: fig_6666666_941700_peg_1607

3. CTP:3-deoxy-D-manno-octulosonate cytidylyltransferase, EC 2.7.7.38
   CTP + KDO => PPi + CMP-KDO  (cytosol_0)
   Genes: fig_6666666_941700_peg_2072 or fig_6666666_941700_peg_769

4. CMP 3 deoxy D manno oct 2 ulosonate lipid IVA 3 deoxy D manno oct 2 ulosonate transferase, EC 2.4.99.12
   Lipid IV(A) + CMP-KDO => KDO-lipid IV(A) + CMP  (cytosol_0)

5. CMP 3 deoxy D manno oct 2 ulosonate KDO lipid IVA 3 deoxy D manno oct 2 ulosonate transferase, EC 2.4.99.13
   KDO-lipid IV(A) + CMP-KDO => kdo2-lipid iva + CMP  (cytosol_0)

6. Endotoxin Synthesis (lauroyl transferase), EC 2.3.1.-, 2.3.1.241
   kdo2-lipid iva + Dodecanoyl-ACP => ACP + Lauroyl-KDO2-lipid IV(A)  (cytosol_0)
   Genes: fig_6666666_941700_peg_315 or fig_6666666_941700_peg_1553

7. Endotoxin Synthesis (myristoyl transferase), EC 2.3.1.-
   Myristoyl-ACP + Lauroyl-KDO2-lipid IV(A) => kdo2-lipid a + ACP  (cytosol_0)

8. D glycero beta D manno heptose 7 phosphate aldose ketose isomerase, EC 5.3.1.28
   Sedoheptulose7-phosphate => D-Glycero-D-manno-heptose7-phosphate  (cytosol_0)

9. ATP D glycero beta D manno heptose 7 phosphate 1 phosphotransferase, EC 2.7.1.167
   ATP + D-Glycero-D-manno-heptose7-phosphate => D-Glycero-D-manno-heptose1-7-bisphosphate + ADP  (cytosol_0)

10. D glycero beta D manno heptose 1 7 bisphosphate 7 phosphohydrolase, EC 3.1.3.82
   H2O + D-Glycero-D-manno-heptose1-7-bisphosphate => H+ + D-Glycero-D-manno-heptose1-phosphate + Phosphate  (cytosol_0)

11. ATP D glycero beta D manno heptose 1 phosphate adenylyltransferase, EC 2.7.7.70
   ATP + D-Glycero-D-manno-heptose1-phosphate => PPi + ADP-D-glycero-D-manno-heptose  (cytosol_0)

12. ADP-D-glycero-D-manno-heptose 6-epimerase, EC 5.1.3.20
   ADP-D-glycero-D-manno-heptose => ADP-L-glycero-D-manno-heptose  (cytosol_0)

13. 3 Hydroxytetradecanoly acyl carrier protein UDP N acetyl glucosamine 3 O 3 hydroxytetradecanoyltransferase, EC 2.3.1.129
   UDP-N-acetylglucosamine + HMA => ACP + UDP-3-O-(beta-hydroxymyristoyl)-N-acetylglucosamine  (cytosol_0)
   Genes: fig_6666666_941700_peg_2065

14. UDP 3 O 3R 3 hydroxymyristoyl N acetylglucosamine amidohydrolase, EC 3.5.1.108
   H2O + UDP-3-O-(beta-hydroxymyristoyl)-N-acetylglucosamine <=> UDP-3-O-(beta-hydroxymyristoyl)-D-glucosamine + Acetate  (cytosol_0)
   Genes: fig_6666666_941700_peg_516

15. 3R 3 hydroxymyristoyl acyl carrier protein UDP 3 O 3R 3 hydroxymyristoyl alpha D glucosamine N acetyltransferase, EC 2.3.1.191
   UDP-3-O-(beta-hydroxymyristoyl)-D-glucosamine + HMA => H+ + UDP-2,3-bis(3-hydroxytetradecanoyl)glucosamine + ACP  (cytosol_0)
   Genes: fig_6666666_941700_peg_2067

16. UDP 2 3 bis3 hydroxytetradecanoylglucosamine 2 3 bis 3 hydroxytetradecanoyl alpha D glucosaminyl 1 phosphate 2 3 bis3 hydroxytetradecanoyl glucosaminyltransferase, EC 2.4.1.182
   Lipid X + UDP-2,3-bis(3-hydroxytetradecanoyl)glucosamine <=> UDP + Lipid A disaccharide  (cytosol_0)
   Genes: fig_6666666_941700_peg_2064

17. ATP 2 3 2 3 tetrakis3 hydroxytetradecanoyl D glucosaminyl beta D 1 6 glucosaminyl alpha phosphate 4 O phosphotransferase, EC 2.7.1.130
   ATP + Lipid A disaccharide <=> Lipid IV(A) + ADP  (cytosol_0)
   Genes: fig_6666666_941700_peg_772

18. UDP 2 3 bis3R 3 hydroxymyristoyl alpha D glucosamine 2 3 bis3R 3 hydroxymyristoyl beta D glucosaminyl 1 phosphate phosphohydrolase, EC 3.6.1.54
   H2O + UDP-2,3-bis(3-hydroxytetradecanoyl)glucosamine => UMP + Lipid X  (cytosol_0)
   Genes: fig_6666666_941700_peg_1341

Genes: fig_6666666_941700_peg_2072, fig_6666666_941700_peg_769, fig_6666666_941700_peg_2064, fig_6666666_941700_peg_178, fig_6666666_941700_peg_1341, fig_6666666_941700_peg_1607, fig_6666666_941700_peg_516, fig_6666666_941700_peg_2067, fig_6666666_941700_peg_772, fig_6666666_941700_peg_2065, fig_6666666_941700_peg_315, fig_6666666_941700_peg_1553

Subsystem: Lipopolysaccharide biosynthesis